Organism: Mus musculus
Source: Rat Genome Database disease ontology annotations
Evidence codes: ISO sequence orthology

Genes annotated directly (36):
- Arid1b (AT-rich interaction domain 1B): ISO from ClinVar PMID:10361086
- Asl (argininosuccinate lyase): ISO from ClinVar PMID:25741868
- Ca1 (carbonic anhydrase 1): ISO from ClinVar PMID:25741868
- Cacna1a (calcium channel, voltage-dependent, P/Q type, alpha 1A subunit): ISO from ClinVar PMID:26467025
- Creld1 (cysteine-rich with EGF-like domains 1): ISO from ClinVar PMID:25741868
- Cyp11b2 (cytochrome P450, family 11, subfamily b, polypeptide 2): ISO from ClinVar PMID:15240589
- Dab2 (disabled 2, mitogen-responsive phosphoprotein): ISO PMID:22357915
- Dld (dihydrolipoamide dehydrogenase): ISO from ClinVar PMID:11186938
- Echs1 (enoyl Coenzyme A hydratase, short chain, 1, mitochondrial): ISO from ClinVar PMID:25741868
- Edn1 (endothelin 1): treatment, ISO PMID:17255858
- Fars2 (phenylalanine-tRNA synthetase 2, mitochondrial): ISO from ClinVar PMID:25741868
- Foxred1 (FAD-dependent oxidoreductase domain containing 1): ISO from ClinVar PMID:25741868
- Gata6 (GATA binding protein 6): ISO from ClinVar PMID:25741868
- Gatm (glycine amidinotransferase (L-arginine:glycine amidinotransferase)): ISO from ClinVar PMID:25741868
- Hadhb (hydroxyacyl-CoA dehydrogenase trifunctional multienzyme complex subunit beta): ISO from ClinVar PMID:25741868
- Hmgcs2 (3-hydroxy-3-methylglutaryl-Coenzyme A synthase 2): ISO from ClinVar PMID:25741868
- Hsd17b10 (hydroxysteroid (17-beta) dehydrogenase 10): ISO from ClinVar PMID:25741868
- Huwe1 (HECT, UBA and WWE domain containing 1): ISO from ClinVar PMID:25741868
- Kcnj16 (potassium inwardly-rectifying channel, subfamily J, member 16): ISO PMID:30605394
- Mmut (methylmalonyl-Coenzyme A mutase): ISO from ClinVar PMID:11528502
- Myh9 (myosin, heavy polypeptide 9, non-muscle): ISO PMID:22357915
- Ndufv1 (NADH:ubiquinone oxidoreductase core subunit V1): ISO from ClinVar PMID:23631824
- Ocrl (OCRL, inositol polyphosphate-5-phosphatase): ISO from ClinVar PMID:25741868
- Oxct1 (3-oxoacid CoA transferase 1): ISO from ClinVar PMID:25741868
- Pdha1 (pyruvate dehydrogenase E1 alpha 1): ISO from ClinVar PMID:25741868
- Ptpn11 (protein tyrosine phosphatase, non-receptor type 11): ISO from ClinVar PMID:11704759
- Rhcg (Rh family C glycoprotein): ISO PMID:16144966
- Rmnd1 (required for meiotic nuclear division 1 homolog): ISO from ClinVar PMID:25741868
- Runx2 (runt related transcription factor 2): ISO PMID:29420074
- Sbds (SBDS ribosome maturation factor): ISO from ClinVar PMID:12496757
- Slc26a3 (solute carrier family 26, member 3): ISO from ClinVar PMID:25741868
- Slc38a3 (solute carrier family 38, member 3): treatment, ISO PMID:16954343
- Slc4a1 (solute carrier family 4 (anion exchanger), member 1): ISO PMID:19439519
- Slc7a7 (solute carrier family 7 (cationic amino acid transporter, y+ system), member 7): ISO from ClinVar PMID:21308987
- Tra2b (transformer 2 beta): ISO from ClinVar PMID:25741868
- Vars2 (valyl-tRNA synthetase 2, mitochondrial): ISO from ClinVar PMID:25741868

Genes annotated directly: ISO from ClinVar (8):
- Umod (uromodulin)
- Mtor (mechanistic target of rapamycin kinase)
- Slc1a4 (solute carrier family 1 (glutamate/neutral amino acid transporter), member 4)
- Slc16a1 (solute carrier family 16 (monocarboxylic acid transporters), member 1)
- Las1l (LAS1-like (S. cerevisiae))
- Son (Son DNA binding protein)
- Arid2 (AT-rich interaction domain 2)
- Foxi1 (forkhead box I1)

Further genes annotated to more specific terms (72):
Tsfm, Pax4, mt-Nd6, Surf1, Mpc1, Dguok, Aqp2, Pdhb, Lias, Ca5a, Fbp1, Tafazzin, Trmt10c, Arx, Mrps16, Ins2, Tango2, Suclg2, Tmem70, Pdx1, Plat, Ngly1, Hnf4a, Polg, Gnb1,
mt-Tl1, Kcnj11, Pus7, Foxg1, Chchd4, Pygl, Fbxl4, Dnmt3a, Rrm2b, Hmbs, Palb2, Oplah, Tars2, Insr, Pdp1, Trmu, Opa1, Atp5po, Tufm, Letm1, Serpina7, Pdhx, Dnm1l, Wnt7a, Dlat,
Ren1, mt-Ts1, Mybpc3, Kcnh5, Pnpt1, Rtn4ip1, Mrps23, Slc25a42, Pcx, Agk, Iscu, Slc25a19, Apoo, Cdkl5, Pnpla8, Lars2, Bcs1l, Lonp1, Suclg1, Scn4a, Ppp1r12b, Mefv

Disease: metabolic acidosis
An acquired metabolic disease that characterized by excessive production of acid.
Identifier: DOID:0050758
Synonyms: metabolic acidoses
Parent terms: is a acquired metabolic disease; is a Acidoses
Child terms with annotated genes: diabetic ketoacidosis (9); lactic acidosis (70); Recurrent Metabolic Crises with Variable Encephalomyopathic Features and Neurologic Regression (2)
